Purine metabolism - Natrinema pellirubrum
KEGG pathway npe00230
Organism: Natrinema pellirubrum (Prokaryotes > Archaea > Methanobacteriota > Natrinema)
Projected from a reference pathway through KEGG orthologs, so not all of it need apply to this organism.
Class: Metabolism > Nucleotide metabolism

De novo purine biosynthesis, PRPP + glutamine => IMP (module M00048, complete in this genome)
Step 1: 5-Phospho-alpha-D-ribose 1-diphosphate + L-Glutamine => 5-Phosphoribosylamine. 5-Phosphoribosylamine + Diphosphate + L-Glutamate <=> L-Glutamine + 5-Phospho-alpha-D-ribose 1-diphosphate + H2O (R01072, EC 2.4.2.14). Catalysed by amidophosphoribosyltransferase: Natpe_1392.
Step 2: 5-Phosphoribosylamine => 5'-Phosphoribosylglycinamide. ATP + 5-Phosphoribosylamine + Glycine <=> ADP + Orthophosphate + 5'-Phosphoribosylglycinamide (R04144, EC 6.3.4.13). Catalysed by phosphoribosylamine---glycine ligase: Natpe_2498.
Step 3: 5'-Phosphoribosylglycinamide => 5'-Phosphoribosyl-N-formylglycinamide. 10-Formyltetrahydrofolate + 5'-Phosphoribosylglycinamide <=> Tetrahydrofolate + 5'-Phosphoribosyl-N-formylglycinamide (R04325, EC 2.1.2.2). Catalysed by phosphoribosylglycinamide/phosphoribosylaminoimidazolecarboxamide formyltransferase: Natpe_3211.
Step 4: 5'-Phosphoribosyl-N-formylglycinamide => 2-(Formamido)-N1-(5'-phosphoribosyl)acetamidine. ATP + 5'-Phosphoribosyl-N-formylglycinamide + L-Glutamine + H2O <=> ADP + Orthophosphate + 2-(Formamido)-N1-(5'-phosphoribosyl)acetamidine + L-Glutamate (R04463, EC 6.3.5.3). Catalysed by phosphoribosylformylglycinamidine synthase subunit PurS: Natpe_3142; phosphoribosylformylglycinamidine synthase subunit PurQ / glutaminase: Natpe_3143; phosphoribosylformylglycinamidine synthase subunit PurL: Natpe_2390.
Step 5: 2-(Formamido)-N1-(5'-phosphoribosyl)acetamidine => Aminoimidazole ribotide. ATP + 2-(Formamido)-N1-(5'-phosphoribosyl)acetamidine <=> ADP + Orthophosphate + Aminoimidazole ribotide (R04208, EC 6.3.3.1). Catalysed by phosphoribosylformylglycinamidine cyclo-ligase: Natpe_2426.
Step 6: Aminoimidazole ribotide => 5-Carboxyamino-1-(5-phospho-D-ribosyl)imidazole. ATP + Aminoimidazole ribotide + HCO3- <=> ADP + Orthophosphate + 5-Carboxyamino-1-(5-phospho-D-ribosyl)imidazole (R07404, EC 6.3.4.18). Catalysed by 5-(carboxyamino)imidazole ribonucleotide synthase: Natpe_3053.
Step 7: 5-Carboxyamino-1-(5-phospho-D-ribosyl)imidazole <=> 1-(5-Phospho-D-ribosyl)-5-amino-4-imidazolecarboxylate (R07405, EC 5.4.99.18). Catalysed by 5-(carboxyamino)imidazole ribonucleotide mutase: Natpe_3055.
Step 8: 1-(5-Phospho-D-ribosyl)-5-amino-4-imidazolecarboxylate <=> 1-(5'-Phosphoribosyl)-5-amino-4-(N-succinocarboxamide)-imidazole. ATP + 1-(5-Phospho-D-ribosyl)-5-amino-4-imidazolecarboxylate + L-Aspartate <=> ADP + Orthophosphate + 1-(5'-Phosphoribosyl)-5-amino-4-(N-succinocarboxamide)-imidazole (R04591, EC 6.3.2.6). Catalysed by phosphoribosylaminoimidazole-succinocarboxamide synthase: Natpe_3134.
Step 9: 1-(5'-Phosphoribosyl)-5-amino-4-(N-succinocarboxamide)-imidazole <=> 1-(5'-Phosphoribosyl)-5-amino-4-imidazolecarboxamide. 1-(5'-Phosphoribosyl)-5-amino-4-(N-succinocarboxamide)-imidazole <=> Fumarate + 1-(5'-Phosphoribosyl)-5-amino-4-imidazolecarboxamide (R04559, EC 4.3.2.2). Catalysed by adenylosuccinate lyase: Natpe_3212.
Step 10: 1-(5'-Phosphoribosyl)-5-amino-4-imidazolecarboxamide => 1-(5'-Phosphoribosyl)-5-formamido-4-imidazolecarboxamide. 10-Formyltetrahydrofolate + 1-(5'-Phosphoribosyl)-5-amino-4-imidazolecarboxamide <=> Tetrahydrofolate + 1-(5'-Phosphoribosyl)-5-formamido-4-imidazolecarboxamide (R04560, EC 2.1.2.3). Catalysed by phosphoribosylglycinamide/phosphoribosylaminoimidazolecarboxamide formyltransferase: Natpe_3211.
Step 11: 1-(5'-Phosphoribosyl)-5-formamido-4-imidazolecarboxamide <=> IMP. IMP + H2O <=> 1-(5'-Phosphoribosyl)-5-formamido-4-imidazolecarboxamide (R01127, EC 3.5.4.10). Catalysed by IMP cyclohydrolase: Natpe_3839.

Adenine ribonucleotide biosynthesis, IMP => ADP,ATP (module M00049, complete in this genome)
Step 1: IMP => N6-(1,2-Dicarboxyethyl)-AMP. GTP + IMP + L-Aspartate <=> GDP + Orthophosphate + N6-(1,2-Dicarboxyethyl)-AMP (R01135, EC 6.3.4.4). Catalysed by adenylosuccinate synthase: Natpe_2753.
Step 2: N6-(1,2-Dicarboxyethyl)-AMP => AMP. N6-(1,2-Dicarboxyethyl)-AMP <=> Fumarate + AMP (R01083, EC 4.3.2.2). Catalysed by adenylosuccinate lyase: Natpe_3212.
Step 3: AMP <=> ADP. ATP + AMP <=> 2 ADP (R00127, EC 2.7.4.3). Catalysed by adenylate kinase: Natpe_0902; adenylate kinase: Natpe_2227.
Step 4: ADP <=> ATP. ATP + NDP <=> ADP + Nucleoside triphosphate (R00331, EC 2.7.4.6). Catalysed by nucleoside-diphosphate kinase: Natpe_1711.

Deoxyribonucleotide biosynthesis, ADP/GDP/CDP/UDP => dATP/dGTP/dCTP/dUTP (module M00053, complete in this genome)
Step 1: ADP => dADP. dADP + Thioredoxin disulfide + H2O <=> Thioredoxin + ADP (R02017, EC 1.17.4.1). Catalysed by ribonucleoside-diphosphate reductase alpha chain: Natpe_1146; ribonucleoside-diphosphate reductase beta chain: Natpe_0638, Natpe_1174, Natpe_3545.
Step 2: dADP <=> dATP. ATP + dADP <=> ADP + dATP (R01137, EC 2.7.4.6). Catalysed by nucleoside-diphosphate kinase: Natpe_1711.
Step 3: New starting compound: GDP => dGDP. dGDP + Thioredoxin disulfide + H2O <=> GDP + Thioredoxin (R02019, EC 1.17.4.1). Catalysed by ribonucleoside-diphosphate reductase alpha chain: Natpe_1146; ribonucleoside-diphosphate reductase beta chain: Natpe_0638, Natpe_1174, Natpe_3545.
Step 4: dGDP <=> dGTP. ATP + dGDP <=> ADP + dGTP (R01857, EC 2.7.4.6). Catalysed by nucleoside-diphosphate kinase: Natpe_1711.
Step 5: New starting compound: CDP => dCDP. dCDP + Thioredoxin disulfide + H2O <=> Thioredoxin + CDP (R02024, EC 1.17.4.1). Catalysed by ribonucleoside-diphosphate reductase alpha chain: Natpe_1146; ribonucleoside-diphosphate reductase beta chain: Natpe_0638, Natpe_1174, Natpe_3545.
Step 6: dCDP => dCTP. ATP + dCDP <=> ADP + dCTP (R02326, EC 2.7.4.6). Catalysed by nucleoside-diphosphate kinase: Natpe_1711.
Step 7: New starting compound: UDP => dUDP. dUDP + Thioredoxin disulfide + H2O <=> Thioredoxin + UDP (R02018, EC 1.17.4.1). Catalysed by ribonucleoside-diphosphate reductase alpha chain: Natpe_1146; ribonucleoside-diphosphate reductase beta chain: Natpe_0638, Natpe_1174, Natpe_3545.
Step 8: dUDP => dUTP. ATP + dUDP <=> ADP + dUTP (R02331, EC 2.7.4.6). Catalysed by nucleoside-diphosphate kinase: Natpe_1711.

Guanine ribonucleotide biosynthesis, IMP => GDP,GTP (module M00050, partly present)
Step 1: IMP => Xanthosine 5'-phosphate. IMP + NAD+ + H2O <=> Xanthosine 5'-phosphate + NADH + H+ (R01130, EC 1.1.1.205). Catalysed by IMP dehydrogenase: Natpe_0681, Natpe_2200.
Step 2: Xanthosine 5'-phosphate => GMP. ATP + Xanthosine 5'-phosphate + Ammonia <=> AMP + Diphosphate + GMP (R01230, EC 6.3.5.2). Catalysed by GMP synthase (glutamine-hydrolysing): Natpe_0022, Natpe_2970, Natpe_3342. Alternatively: ATP + Xanthosine 5'-phosphate + L-Glutamine + H2O <=> AMP + Diphosphate + GMP + L-Glutamate (R01231, EC 6.3.5.2). Catalysed by GMP synthase (glutamine-hydrolysing): Natpe_0022, Natpe_2970, Natpe_3342.
Step 3: GMP <=> GDP. Reaction R00332. No gene is listed for this step.
Step 4: GDP <=> GTP. ATP + GDP <=> ADP + GTP (R00330, EC 2.7.4.6). Catalysed by nucleoside-diphosphate kinase: Natpe_1711.

Further reactions
- IMP => Inosine. IMP + H2O <=> Inosine + Orthophosphate (R01126, EC 3.1.3.5). Catalysed by 5'/3'-nucleotidase: Natpe_2954, Natpe_3020.
- AMP => Adenosine. AMP + H2O <=> Adenosine + Orthophosphate (R00183, EC 3.1.3.5). Catalysed by 5'/3'-nucleotidase: Natpe_2954, Natpe_3020.
- (S)-Allantoin <=> Allantoate. (S)-Allantoin + H2O <=> Allantoate (R02425, EC 3.5.2.5). Catalysed by allantoinase: Natpe_1331.
- GMP => Guanosine. GMP + H2O <=> Guanosine + Orthophosphate (R01227, EC 3.1.3.5). Catalysed by 5'/3'-nucleotidase: Natpe_2954, Natpe_3020.
- Guanosine <=> Guanine. Guanosine + Orthophosphate <=> Guanine + alpha-D-Ribose 1-phosphate (R02147, EC 2.4.2.15). Catalysed by guanosine phosphorylase: Natpe_3487.
- D-Ribose 5-phosphate => 5-Phospho-alpha-D-ribose 1-diphosphate. ATP + D-Ribose 5-phosphate <=> AMP + 5-Phospho-alpha-D-ribose 1-diphosphate (R01049, EC 2.7.6.1). Catalysed by ribose-phosphate pyrophosphokinase: Natpe_0079.
- 1-(5'-Phosphoribosyl)-5-amino-4-imidazolecarboxamide <=> 5-Amino-4-imidazolecarboxyamide. 1-(5'-Phosphoribosyl)-5-amino-4-imidazolecarboxamide + Diphosphate <=> 5-Amino-4-imidazolecarboxyamide + 5-Phospho-alpha-D-ribose 1-diphosphate (R04378, EC 2.4.2.7). Catalysed by adenine phosphoribosyltransferase: Natpe_0357, Natpe_3008.
- Adenine => Hypoxanthine. Adenine + H2O <=> Hypoxanthine + Ammonia (R01244, EC 3.5.4.2). Catalysed by adenine deaminase: Natpe_1590.
- dAMP <=> dADP. ATP + dAMP <=> ADP + dADP (R01547, EC 2.7.4.3). Catalysed by adenylate kinase: Natpe_0902; adenylate kinase: Natpe_2227.
- dAMP <=> Deoxyadenosine. dAMP + H2O <=> Deoxyadenosine + Orthophosphate (R02088, EC 3.1.3.5). Catalysed by 5'/3'-nucleotidase: Natpe_2954, Natpe_3020.
- AMP <=> Adenine. AMP + Diphosphate <=> Adenine + 5-Phospho-alpha-D-ribose 1-diphosphate (R00190, EC 2.4.2.7). Catalysed by adenine phosphoribosyltransferase: Natpe_0357, Natpe_3008.
- Xanthosine 5'-phosphate => Xanthosine. Xanthosine 5'-phosphate + H2O <=> Xanthosine + Orthophosphate (R02719, EC 3.1.3.5). Catalysed by 5'/3'-nucleotidase: Natpe_2954, Natpe_3020.
- ADP => P1,P4-Bis(5'-adenosyl)tetraphosphate. ADP + ATP <=> Orthophosphate + P1,P4-Bis(5'-adenosyl)tetraphosphate (R00126, EC 2.7.7.53). Catalysed by ATP adenylyltransferase: Natpe_3472.
- ATP => 3',5'-Cyclic AMP. ATP <=> 3',5'-Cyclic AMP + Diphosphate (R00089, EC 4.6.1.1). Catalysed by adenylate cyclase, class 2: Natpe_2477.
- dGTP => dGMP. dGTP + H2O <=> dGMP + Diphosphate (R01855, EC 3.6.1.-). Catalysed by XTP/dITP diphosphohydrolase: Natpe_0680.
- dGMP <=> Deoxyguanosine. dGMP + H2O <=> Deoxyguanosine + Orthophosphate (R01968, EC 3.1.3.5). Catalysed by 5'/3'-nucleotidase: Natpe_2954, Natpe_3020.
- N6-Succino-2-amino-2'-deoxyadenylate => dZMP. N6-Succino-2-amino-2'-deoxyadenylate <=> dZMP + Fumarate (R12851, EC 4.3.2.2). Catalysed by adenylosuccinate lyase: Natpe_3212.
- dZDP => dZTP. dZDP + ATP <=> dZTP + ADP (R12853, EC 2.7.4.6). Catalysed by nucleoside-diphosphate kinase: Natpe_1711.
- GTP => 3',5'-Cyclic GMP. GTP <=> 3',5'-Cyclic GMP + Diphosphate (R00434, EC 4.6.1.1). Catalysed by adenylate cyclase, class 2: Natpe_2477.
- ITP => IDP. ITP + H2O <=> IDP + Orthophosphate (R00719, EC 3.6.1.73). Catalysed by inosine/xanthosine triphosphatase: Natpe_3312.
- IDP <=> ITP. ATP + IDP <=> ADP + ITP (R00722, EC 2.7.4.6). Catalysed by nucleoside-diphosphate kinase: Natpe_1711.
- ITP => IMP. ITP + H2O <=> IMP + Diphosphate (R00720, EC 3.6.1.66). Catalysed by XTP/dITP diphosphohydrolase: Natpe_0680.
- ADP-ribose => D-Ribose 5-phosphate. ADP-ribose + H2O <=> AMP + D-Ribose 5-phosphate (R01054, EC 3.6.1.13, 3.6.1.-). Catalysed by ADP-ribose diphosphatase: Natpe_0242, Natpe_3179.
- alpha-D-Ribose 1-phosphate <=> D-Ribose 5-phosphate (R01057, EC 5.4.2.2, 5.4.2.7). Catalysed by phosphomannomutase / phosphoglucomutase: Natpe_0082; phosphopentomutase: Natpe_1218.
- XTP => Xanthosine 5'-phosphate. XTP + H2O <=> Xanthosine 5'-phosphate + Diphosphate (R02720, EC 3.6.1.66). Catalysed by XTP/dITP diphosphohydrolase: Natpe_0680.
- dIDP <=> dITP. ATP + dIDP <=> ADP + dITP (R03530, EC 2.7.4.6). Catalysed by nucleoside-diphosphate kinase: Natpe_1711.
- dITP => 2'-Deoxyinosine 5'-phosphate. dITP + H2O <=> 2'-Deoxyinosine 5'-phosphate + Diphosphate (R03531, EC 3.6.1.66). Catalysed by XTP/dITP diphosphohydrolase: Natpe_0680.
- 3'-AMP => Adenosine. 3'-AMP + H2O <=> Adenosine + Orthophosphate (R01562, EC 3.1.3.6). Catalysed by 5'/3'-nucleotidase: Natpe_2954, Natpe_3020.
- Guanosine 3'-phosphate => Guanosine. Guanosine 3'-phosphate + H2O <=> Guanosine + Orthophosphate (R02148, EC 3.1.3.6). Catalysed by 5'/3'-nucleotidase: Natpe_2954, Natpe_3020.
- Adenylyl sulfate => P1,P4-Bis(5'-adenosyl)tetraphosphate. Adenylyl sulfate + ATP <=> Sulfate + P1,P4-Bis(5'-adenosyl)tetraphosphate (R01618, EC 2.7.7.53). Catalysed by ATP adenylyltransferase: Natpe_3472.

Modules complete in this genome
- De novo purine biosynthesis, PRPP + glutamine => IMP (M00048)
- Adenine ribonucleotide biosynthesis, IMP => ADP,ATP (M00049)
- Deoxyribonucleotide biosynthesis, ADP/GDP/CDP/UDP => dATP/dGTP/dCTP/dUTP (M00053)
- PRPP biosynthesis, ribose-5P => PRPP (M00005)
- Pentose bisphosphate pathway (nucleoside degradation), archaea, nucleoside/NMP => 3-PGA/glycerone phosphate (M00968)
